Spermidine biosynthesis in Pseudoxanthomonas suwonensis 11-1

Class: Amine and polyamine biosynthesis. Proteins placed by automatic annotation (unreviewed entries).

Sub-pathway: spermidine from putrescine
Step 1 of 1: spermidine synthase (EC 2.5.1.16). Genes: speE (Psesu_0148, E6WPQ5)
  S-adenosyl 3-(methylsulfanyl)propylamine + putrescine = S-methyl-5'-thioadenosine + spermidine + H(+) [RHEA:12721]
